Organism: Sequoiadendron giganteum
Source: MapMan bin assignment (PLAZA 5.0)

Genes assigned to this bin (20):
SEGI_28862, SEGI_03479, SEGI_10136, SEGI_25361, SEGI_20444, SEGI_27924, SEGI_32253, SEGI_15155, SEGI_30000, SEGI_09455, SEGI_12862, SEGI_37791, SEGI_40250, SEGI_06400, SEGI_31057, SEGI_05284, SEGI_07616, SEGI_29363, SEGI_26347, SEGI_30632

MapMan bin: RNA biosynthesis > transcriptional regulation > C2C2 transcription factor superfamily > GATA trancription factor families > transcription factor (A/B-GATA)
Identifier: 15.5.1.3.1
Parent bin: RNA biosynthesis > transcriptional regulation > C2C2 transcription factor superfamily > GATA trancription factor families
